Pyrimidine degradation in Prauserella marina DSM 45268

Genome GCF_002240355.1 (Actinomycetota); 7 of 7 orthologous groups present.

- SsuD, Pyrimidine monooxygenase RutA (COG2141; EC 1.14.99.46): BAY61_RS00305 (WP_091800968.1, 333 aa), BAY61_RS00840 (WP_245865637.1, 314 aa), BAY61_RS02395 (WP_091801948.1, 290 aa), BAY61_RS05120 (WP_091799090.1, 343 aa), BAY61_RS06630 (WP_211323459.1, 331 aa), BAY61_RS07485 (WP_091800247.1, 311 aa), BAY61_RS08470 (WP_091794715.1, 345 aa), BAY61_RS08680 (WP_091794801.1, 289 aa), BAY61_RS09135 (WP_091795023.1, 328 aa), BAY61_RS09505 (WP_091795219.1, 332 aa), BAY61_RS09890 (WP_091795407.1, 354 aa), BAY61_RS10940 (WP_091795881.1, 277 aa), BAY61_RS11515 (WP_091798727.1, 317 aa), BAY61_RS11995 (WP_091797099.1, 292 aa), BAY61_RS12185 (WP_176879540.1, 335 aa), BAY61_RS13830 (WP_091797954.1, 389 aa), BAY61_RS13835 (WP_091797957.1, 456 aa), BAY61_RS14800 (WP_091798398.1, 324 aa), BAY61_RS15400 (WP_091805203.1, 350 aa), BAY61_RS15635 (WP_091804425.1, 393 aa), BAY61_RS16365 (WP_091804785.1, 349 aa), BAY61_RS16370 (WP_091804789.1, 296 aa), BAY61_RS16380 (WP_245865136.1, 289 aa), BAY61_RS16395 (WP_091805283.1, 293 aa), BAY61_RS16420 (WP_091804806.1, 327 aa), BAY61_RS16800 (WP_091804981.1, 444 aa), BAY61_RS17390 (WP_091808588.1, 341 aa), BAY61_RS18980 (WP_091808389.1, 345 aa), BAY61_RS19240 (WP_091808316.1, 298 aa), BAY61_RS22185 (WP_211323637.1, 323 aa), BAY61_RS24000 (WP_091807371.1, 262 aa), BAY61_RS24875 (WP_091807105.1, 318 aa), BAY61_RS25040 (WP_091807044.1, 330 aa), BAY61_RS25290 (WP_091806955.1, 301 aa), BAY61_RS26025 (WP_091809420.1, 367 aa), BAY61_RS26125 (WP_091809389.1, 292 aa), BAY61_RS27160 (WP_091809089.1, 291 aa), BAY61_RS27810 (WP_091803553.1, 271 aa), BAY61_RS30925 (WP_091805900.1, 276 aa)
- PncA, Ureidoacrylate amidohydrolase (COG1335; EC 3.5.1.110): BAY61_RS25445 (WP_091806902.1, 190 aa)
- RidA, Enamine deaminase RidA (COG0251; EC 3.5.99.10): BAY61_RS12895 (WP_091797459.1, 145 aa), BAY61_RS16830 (WP_091804989.1, 148 aa), BAY61_RS18920 (WP_091808420.1, 133 aa), BAY61_RS21485 (WP_091809849.1, 126 aa), BAY61_RS21890 (WP_091809712.1, 131 aa), BAY61_RS23010 (WP_245865361.1, 127 aa), BAY61_RS24480 (WP_091807221.1, 133 aa), BAY61_RS26115 (WP_091809392.1, 132 aa), BAY61_RS29450 (WP_091802810.1, 155 aa), BAY61_RS31210 (WP_091806045.1, 137 aa)
- NfnB, Malonic semialdehyde reductase (COG0778; EC 1.1.1.298): BAY61_RS04020 (WP_091810455.1, 470 aa), BAY61_RS06625 (WP_091799847.1, 236 aa), BAY61_RS14980 (WP_091804093.1, 176 aa), BAY61_RS17690 (WP_091808663.1, 247 aa), BAY61_RS20570 (WP_091809991.1, 205 aa), BAY61_RS21610 (WP_091809810.1, 260 aa), BAY61_RS29565 (WP_091802749.1, 200 aa)
- YdfG, 3-hydroxy acid dehydrogenase (COG4221; 1.1.1.298;EC 1.1.1.381): BAY61_RS01885 (WP_091801732.1, 243 aa), BAY61_RS05510 (WP_245865824.1, 287 aa), BAY61_RS13410 (WP_091798886.1, 274 aa), BAY61_RS17950 (WP_091808731.1, 253 aa), BAY61_RS19180 (WP_091808330.1, 261 aa), BAY61_RS24700 (WP_091807163.1, 257 aa), BAY61_RS31595 (WP_091806208.1, 229 aa)
- RutF, NADH-flavin reductase (COG1853; EC 1.5.1.42): BAY61_RS11040 (WP_091795949.1, 193 aa), BAY61_RS12745 (WP_091797396.1, 220 aa), BAY61_RS14325 (WP_245866088.1, 189 aa), BAY61_RS18890 (WP_091808432.1, 214 aa), BAY61_RS30095 (WP_245865569.1, 152 aa)
- UraA, Xanthine/uracil permease (COG2233): BAY61_RS06900 (WP_091799990.1, 438 aa)
